IMP biosynthesis via salvage pathway in Streptococcus hyointestinalis

Class: Purine metabolism. Proteins placed by automatic annotation (unreviewed entries).

Sub-pathway: IMP from hypoxanthine
Step 1 of 1: hypoxanthine phosphoribosyltransferase (EC 2.4.2.8). Genes: tilS (NCTC12224_00291, A0A380K3C3)
  GMP + diphosphate = guanine + 5-phospho-alpha-D-ribose 1-diphosphate [RHEA:25424]
  IMP + diphosphate = hypoxanthine + 5-phospho-alpha-D-ribose 1-diphosphate [RHEA:17973]
